Organism: Rattus norvegicus (translated from human by orthology)

Regulation collected from pathway and interaction resources:
- Binding partners, no direction known: [this gene product] [HINT, InnateDB; PMID 25004977]

Target: A6I7R3
Identifier: A6I7R3